Organism: Marchantia polymorpha
Source: MapMan bin assignment (PLAZA 5.0)

Scaffolding component Sec13 (1):
Mapoly0080s0042

Scaffolding component Sec31 (1):
Mapoly0156s0008

Sec23/24 cargo adaptor subcomplex (4):
Mapoly0003s0232 Mapoly0009s0021 Mapoly0009s0042 Mapoly0082s0050

MapMan bin: Vesicle trafficking > ER export trafficking > Coat protein II (COPII) coatomer machinery > coat protein complex
Identifier: 22.1.1.1
Parent bin: Vesicle trafficking > ER export trafficking > Coat protein II (COPII) coatomer machinery
Child terms with annotated genes: Vesicle trafficking > ER export trafficking > Coat protein II (COPII) coatomer machinery > coat protein complex > scaffolding component Sec13 (1); Vesicle trafficking > ER export trafficking > Coat protein II (COPII) coatomer machinery > coat protein complex > scaffolding component Sec31 (1); Vesicle trafficking > ER export trafficking > Coat protein II (COPII) coatomer machinery > coat protein complex > Sec23/24 cargo adaptor subcomplex (4)
